RNA processing > organelle machinery > RNA modification > C-to-U RNA editing > PPR-type RNA editing factor activities > RNA editing factor (REME1)
Manihot esculenta, MapMan bin assignment (MapMan store resource 540)

Identifier: 16.6.2.2.4.23
Parent bin: RNA processing > organelle machinery > RNA modification > C-to-U RNA editing > PPR-type RNA editing factor activities

Genes assigned to this bin (1):
- LOC110601010 (pentatricopeptide repeat-containing protein At2g03880, mitochondrial)
